# Predicted complex RIC3-STUM-TAPT1
Organism: Homo sapiens
Complex Portal accession: CPX-20372

Components:
1. STUM (Protein stum homolog, UniProt Q69YW2)
2. TAPT1 (Transmembrane anterior posterior transformation protein 1 homolog, UniProt Q6NXT6)
3. RIC3 (Protein RIC-3, UniProt Q7Z5B4)

hu.MAP: huMAP3_07552.1
Evidence: machine learning method evidence used in automatic assertion (ECO:0008004)